EMBL GEMs Pragia fontium 24613: Glutamate metabolism
Organism: Pragia fontium 24613
6 reactions and 6 genes.
The model file names no subsystems; reactions are grouped by the subsystem or pathway that their identifiers have in BiGG, VMH, KEGG or MetaCyc, so a group may be only a fragment of its pathway.

1. Glutaminase (GLUNpp), EC 6.3.5.5
   L-Glutamine + H2O => L-Glutamate + Ammonium  (periplasm)
   Genes: WP_047781323.1 or WP_047781355.1

2. Glutamine synthetase (GLNS), EC 6.3.1.2
   ATP + L-Glutamate + Ammonium => ADP + L-Glutamine + H+ + Phosphate  (cytosol)
   Genes: WP_047779521.1

3. Glutaminase (GLUN), EC 6.3.5.5
   L-Glutamine + H2O => L-Glutamate + Ammonium  (cytosol)
   Genes: WP_047781355.1

4. Glutamate dehydrogenase  NAD (GLUDxi), EC 1.4.1.4
   L-Glutamate + H2O + NAD+ => 2-Oxoglutarate + H+ + NADH + Ammonium  (cytosol)
   Genes: WP_047779575.1

5. Glutamate dehydrogenase (NADP) (GLUDy), EC 1.4.1.4
   L-Glutamate + H2O + NADP+ <=> 2-Oxoglutarate + H+ + NADPH + Ammonium  (cytosol)
   Genes: WP_047779575.1

6. Glutamate synthase (NADPH) (GLUSy), EC 1.4.1.13
   2-Oxoglutarate + L-Glutamine + H+ + NADPH => 2 L-Glutamate + NADP+  (cytosol)
   Genes: WP_047781976.1 and WP_047781977.1